EMBL GEMs Aestuariibacter salexigens DSM 15300: Transport, Outer Membrane Porin
Organism: Aestuariibacter salexigens DSM 15300
60 reactions and 3 genes.
The model file names no subsystems; reactions are grouped by the subsystem or pathway that their identifiers have in BiGG, VMH, KEGG or MetaCyc, so a group may be only a fragment of its pathway.

1. 3 hydroxyphenylacetic acid transport via diffusion extracellular to periplasm (3hoxpactex)
   3 Hydroxyphenylacetic acid [extracellular space] <-> 3 Hydroxyphenylacetic acid [periplasm]

2. Acetate transport via diffusion (extracellular to periplasm) (ACtex)
   Acetate [extracellular space] <-> Acetate [periplasm]
   Genes: WP_026376863.1

3. Adenine transport via diffusion (extracellular to periplasm) (ADEtex)
   Adenine [extracellular space] <-> Adenine [periplasm]

4. D-alanyl-D-alanine (DalaDala) transport via diffusion (extracellular to periplasm) (ALAALAtex)
   D-Alanyl-D-alanine [extracellular space] <-> D-Alanyl-D-alanine [periplasm]

5. L-alanine transport via diffusion (extracellular to periplasm) (ALAtex)
   L-Alanine [extracellular space] <-> L-Alanine [periplasm]

6. L-arginine transport via diffusion (extracellular to periplasm) (ARGtex)
   L-Arginine [extracellular space] <-> L-Arginine [periplasm]

7. L-asparagine transport via diffusion (extracellular to periplasm) (ASNtex)
   L-Asparagine [extracellular space] <-> L-Asparagine [periplasm]

8. Arsenite transport via diffusion (extracellular to periplasm) (ASO3tex)
   Arsenite [extracellular space] <-> Arsenite [periplasm]

9. Butyrate transport via diffusion (extracellular to periplasm) (BUTtex)
   Butyrate (n-C4:0) [extracellular space] <-> Butyrate (n-C4:0) [periplasm]
   Genes: WP_026376863.1

10. Calcium (Ca+2) transport via diffusion (extracellular to periplasm) (CA2tex), EC 3.6.3.8
   Calcium [extracellular space] <-> Calcium [periplasm]
   Genes: WP_026376863.1

11. Chloride (Cl-1) transport via diffusion (extracellular to periplasm) (CLtex)
   Chloride [extracellular space] <-> Chloride [periplasm]
   Genes: WP_026376863.1

12. CO2 transport via diffusion (extracellular to periplasm) (CO2tex)
   CO2 [extracellular space] <-> CO2 [periplasm]
   Genes: WP_026376863.1

13. Cobalt (Co+2) transport via diffusion (extracellular to periplasm) (COBALT2tex)
   Co2+ [extracellular space] <-> Co2+ [periplasm]
   Genes: WP_026376863.1

14. Copper (Cu+2) transport via diffusion (extracellular to periplasm) (CU2tex)
   Cu2+ [extracellular space] <-> Cu2+ [periplasm]
   Genes: WP_026376863.1

15. Decanoate transport via diffusion (extracellular to periplasm) (DCAtex)
   Decanoate (n-C10:0) [extracellular space] <-> Decanoate (n-C10:0) [periplasm]

16. Ethanolamine transport via diffusion (extracellular) (ETHAtex)
   Ethanolamine [extracellular space] <-> Ethanolamine [periplasm]

17. Ethanol transport via diffusion (extracellular to periplasm) (ETOHtex)
   Ethanol [extracellular space] <-> Ethanol [periplasm]
   Genes: WP_026376863.1

18. Iron (II) transport via diffusion (extracellular to periplasm) (FE2tex)
   Fe2+ [extracellular space] <-> Fe2+ [periplasm]
   Genes: WP_026376863.1

19. Iron (III) transport via diffusion (extracellular to periplasm) (FE3tex)
   Fe3+ [extracellular space] <-> Fe3+ [periplasm]
   Genes: WP_026376863.1

20. Ferrioxamine B transport via diffusion extracellular to periplasm (FEROXBtex)
   Ferrioxamine-B [extracellular space] <-> Ferrioxamine-B [periplasm]

21. Formate transport via diffusion (extracellular to periplasm) (FORtex)
   Formate [extracellular space] <-> Formate [periplasm]
   Genes: WP_026376863.1

22. Glycero-3-phosphocholine transport via diffusion (extracellular to periplasm) (G3PCtex)
   Sn-Glycero-3-phosphocholine [extracellular space] <-> Sn-Glycero-3-phosphocholine [periplasm]

23. Glycero-3-phosphoethanolamine transport via diffusion (extracellular to periplasm) (G3PEtex)
   Sn-Glycero-3-phosphoethanolamine [extracellular space] <-> Sn-Glycero-3-phosphoethanolamine [periplasm]

24. Glycero-3-phospho-1-inositol transport via diffusion (extracellular to periplasm) (G3PItex)
   Sn-Glycero-3-phospho-1-inositol [extracellular space] <-> Sn-Glycero-3-phospho-1-inositol [periplasm]

25. Glycerophosphserine transport via diffusion (extracellular to periplasm) (G3PStex)
   Glycerophosphoserine [extracellular space] <-> Glycerophosphoserine [periplasm]

26. D-galacturonate transport via diffusion (extracellular to periplasm) (GALURtex)
   D-Galacturonate [extracellular space] <-> D-Galacturonate [periplasm]
   Genes: WP_026376863.1

27. D-gluconate transport via diffusion (extracellular to periplasm) (GLCNtex)
   D-Gluconate [extracellular space] <-> D-Gluconate [periplasm]

28. D-glucuronat transport via diffusion (extracellular to periplasm) (GLCURtex)
   D-Glucuronate [extracellular space] <-> D-Glucuronate [periplasm]
   Genes: WP_026376863.1

29. L-glutamine transport via diffusion (extracellular to periplasm) (GLNtex)
   L-Glutamine [extracellular space] <-> L-Glutamine [periplasm]

30. Glycerol transport via diffusion (extracellular to periplasm) (GLYCtex)
   Glycerol [extracellular space] <-> Glycerol [periplasm]
   Genes: WP_026376863.1

31. Glycine transport via diffusion (extracellular to periplasm) (GLYtex)
   Glycine [extracellular space] <-> Glycine [periplasm]

32. H2O transport via diffusion (extracellular to periplasm) (H2Otex)
   H2O [extracellular space] <-> H2O [periplasm]
   Genes: WP_026374501.1 or WP_026374787.1 or WP_026376863.1 (can also be spontaneous)

33. Hydrogen transport via diffusion (extracellular to periplasm) (H2tex)
   H2 [extracellular space] <-> H2 [periplasm]
   Genes: WP_026376863.1

34. Proton transport via diffusion (extracellular to periplasm) (Htex)
   H+ [extracellular space] <-> H+ [periplasm]
   Genes: WP_026376863.1

35. Hypoxanthine transport via diffusion (extracellular to periplasm) (HYXNtex)
   Hypoxanthine [extracellular space] <-> Hypoxanthine [periplasm]
   Genes: WP_026376863.1

36. L-isoleucine transport via diffusion (extracellular to periplasm) (ILEtex)
   L-Isoleucine [extracellular space] <-> L-Isoleucine [periplasm]
   Genes: WP_026376863.1

37. Potassium transport via diffusion (extracellular to periplasm) (Ktex)
   Potassium [extracellular space] <-> Potassium [periplasm]
   Genes: WP_026376863.1

38. Lactose transport via diffusion (extracellular to periplasm) (LCTStex)
   Lactose [extracellular space] <-> Lactose [periplasm]

39. L-leucine transport via diffusion (extracellular to periplasm) (LEUtex)
   L-Leucine [extracellular space] <-> L-Leucine [periplasm]
   Genes: WP_026376863.1

40. L-lysine transport via diffusion (extracellular to periplasm) (LYStex)
   L-Lysine [extracellular space] <-> L-Lysine [periplasm]
   Genes: WP_026376863.1

41. Methanol transport via diffusion (extracellular to periplasm) (MEOHtex)
   Methanol [extracellular space] <-> Methanol [periplasm]
   Genes: WP_026376863.1

42. Magnesium (Mg+2) transport via diffusion (extracellular to periplasm) (MG2tex)
   Magnesium [extracellular space] <-> Magnesium [periplasm]
   Genes: WP_026376863.1

43. Molybdate transport via diffusion (extracellular to periplasm) (MOBDtex)
   Molybdate [extracellular space] <-> Molybdate [periplasm]
   Genes: WP_026376863.1

44. Sodium transport via diffusion (extracellular to periplasm) (NAtex)
   Sodium [extracellular space] <-> Sodium [periplasm]
   Genes: WP_026376863.1

45. Ammonia transport via diffusion (extracellular to periplasm) (NH4tex)
   Ammonium [extracellular space] <-> Ammonium [periplasm]
   Genes: WP_026376863.1 (can also be spontaneous)

46. Nickel transport via diffusion (extracellular to periplasm) (NI2tex)
   Nickel [extracellular space] <-> Nickel [periplasm]
   Genes: WP_026376863.1

47. Nitrite transport via diffusion (extracellular to periplasm) (NO2tex)
   Nitrite [extracellular space] <-> Nitrite [periplasm]
   Genes: WP_026376863.1

48. Nitrate transport via diffusion (extracellular to periplasm) (NO3tex)
   Nitrate [extracellular space] <-> Nitrate [periplasm]
   Genes: WP_026376863.1

49. Octanoate transport via diffusion (extracellular to periplasm) (OCTAtex)
   Octanoate (n-C8:0) [extracellular space] <-> Octanoate (n-C8:0) [periplasm]

50. Ornithine transport via diffusion (extracellular to periplasm) (ORNtex)
   Ornithine [extracellular space] <-> Ornithine [periplasm]

51. Phosphate transport via diffusion (extracellular to periplasm) (PItex)
   Phosphate [extracellular space] <-> Phosphate [periplasm]
   Genes: WP_026376863.1

52. Propionate transport via diffusion (PPAtex)
   Propionate (n-C3:0) [extracellular space] <-> Propionate (n-C3:0) [periplasm]
   Genes: WP_026376863.1

53. L-Prolinylglycine transport via diffusion (extracellular to periplasm) (PROGLYtex)
   L-Prolinylglycine [extracellular space] <-> L-Prolinylglycine [periplasm]

54. Pyruvate transport via diffusion (extracellular to periplasm) (PYRtex)
   Pyruvate [extracellular space] <-> Pyruvate [periplasm]
   Genes: WP_026376863.1

55. Sulfate transport via diffusion (extracellular to periplasm) (SO4tex)
   Sulfate [extracellular space] <-> Sulfate [periplasm]
   Genes: WP_026376863.1

56. L-threonine transport via diffusion (extracellular to periplasm) (THRtex)
   L-Threonine [extracellular space] <-> L-Threonine [periplasm]

57. Trehalose transport via diffusion (extracellular to periplasm) (TREtex)
   Trehalose [extracellular space] <-> Trehalose [periplasm]

58. Thiosulfate transport via diffusion (extracellular to periplasm) (TSULtex)
   Thiosulfate [extracellular space] <-> Thiosulfate [periplasm]
   Genes: WP_026376863.1

59. L-valine transport via diffusion (extracellular to periplasm) (VALtex)
   L-Valine [extracellular space] <-> L-Valine [periplasm]
   Genes: WP_026376863.1

60. Zinc (Zn+2) transport via diffusion (extracellular to periplasm) (Zn2tex)
   Zinc [extracellular space] <-> Zinc [periplasm]
   Genes: WP_026376863.1

Genes: WP_026376863.1, WP_026374501.1, WP_026374787.1